NAD(+) biosynthesis in Spiribacter vilamensis

Class: Cofactor biosynthesis. Proteins placed by automatic annotation (unreviewed entries).

Sub-pathway: iminoaspartate from L-aspartate (oxidase route)
Step 1 of 1: L-aspartate oxidase (EC 1.4.3.16). Genes: EV698_1031 (A0A4Q8D0M3)
  L-aspartate + O2 = iminosuccinate + H2O2 [RHEA:25876]

Sub-pathway: nicotinate D-ribonucleotide from nicotinate
Step 1 of 1: nicotinate phosphoribosyltransferase (EC 6.3.4.21). Genes: EV698_1148 (A0A4Q8D0S6)
  5-phospho-alpha-D-ribose 1-diphosphate + nicotinate + ATP + H2O = nicotinate beta-D-ribonucleotide + ADP + phosphate + diphosphate [RHEA:36163]

Sub-pathway: quinolinate from iminoaspartate
Step 1 of 1: quinolinate synthase (EC 2.5.1.72). Genes: nadA (EV698_1032, A0A4Q8D0C3)
  iminosuccinate + dihydroxyacetone phosphate = quinolinate + phosphate + 2 H2O + H(+) [RHEA:25888]

Sub-pathway: nicotinate D-ribonucleotide from quinolinate
Step 1 of 1: nicotinate-nucleotide diphosphorylase (carboxylating) (EC 2.4.2.19). Genes: EV698_1030 (A0A4Q8D0D3)
  nicotinate beta-D-ribonucleotide + CO2 + diphosphate = quinolinate + 5-phospho-alpha-D-ribose 1-diphosphate + 2 H(+) [RHEA:12733]

Sub-pathway: deamido-NAD(+) from nicotinate D-ribonucleotide
Step 1 of 1: nicotinate-nucleotide adenylyltransferase (EC 2.7.7.18). Genes: nadD (EV698_0053, A0A4Q8CXY9)
  nicotinate beta-D-ribonucleotide + ATP + H(+) = deamido-NAD(+) + diphosphate [RHEA:22860]

Sub-pathway: NAD(+) from deamido-NAD(+) (L-Gln route)
Step 1 of 1: NAD(+) synthase (glutamine-hydrolyzing) (EC 6.3.5.1). Genes: nadE (EV698_1414, A0A4Q8D1F3)
  deamido-NAD(+) + L-glutamine + ATP + H2O = L-glutamate + AMP + diphosphate + NAD(+) + H(+) [RHEA:24384]
